Organism: Aliiroseovarius crassostreae. Proteins placed by automatic annotation (unreviewed entries).

Sub-pathway: CDP-diacylglycerol from sn-glycerol 3-phosphate
Step 1 of 3: glycerol-3-phosphate 1-O-acyltransferase (EC 2.3.1.15). Genes: AKJ29_13175 (A0A0P7IW54)
  sn-glycerol 3-phosphate + an acyl-CoA = a 1-acyl-sn-glycero-3-phosphate + CoA [RHEA:15325]
Step 3 of 3: phosphatidate cytidylyltransferase (EC 2.7.7.41). Genes: AKJ29_09290 (A0A0P7JMX2)
  a 1,2-diacyl-sn-glycero-3-phosphate + CTP + H(+) = a CDP-1,2-diacyl-sn-glycerol + diphosphate [RHEA:16229]

Pathway: CDP-diacylglycerol biosynthesis (phospholipid metabolism) in Aliiroseovarius crassostreae.
